A KEGG organism pathway
Organism: Saccharolobus shibatae (Prokaryotes > Archaea > Thermoproteota > Saccharolobus)
The steps and any description are KEGG's general ones. This genome's genes are matched to them by orthology.

Reactions
* Rutin => Isoquercitrin. Rutin + H2O <=> Isoquercitrin + beta-L-Rhamnose (R13063, EC 3.2.1.40). Catalysed by alpha-L-rhamnosidase: J5U23_00478.
* Naringin => Naringenin 7-O-beta-D-glucoside. Naringin + H2O <=> Naringenin 7-O-beta-D-glucoside + beta-L-Rhamnose (R13064, EC 3.2.1.40). Catalysed by alpha-L-rhamnosidase: J5U23_00478.

This pathway is Degradation of flavonoids - Saccharolobus shibatae.
KEGG pathway sshi00946
Class: Metabolism > Biosynthesis of other secondary metabolites
